Organism: Bartonella birtlesii LL-WM9. Proteins placed by automatic annotation (unreviewed entries).

Sub-pathway: protein N(6)-(lipoyl)lysine from octanoyl-[acyl-carrier-protein]
Step 1 of 2: lipoyl(octanoyl) transferase (EC 2.3.1.181). Genes: lipB (ME7_00647, J1IYX6)
  octanoyl-[ACP] + L-lysyl-[protein] = N(6)-octanoyl-L-lysyl-[protein] + holo-[ACP] + H(+) [RHEA:17665]
Step 2 of 2: lipoyl synthase (EC 2.8.1.8). Genes: lipA (ME7_00401, J1J422)
  [[Fe-S] cluster scaffold protein carrying a second [4Fe-4S](2+) cluster] + N(6)-octanoyl-L-lysyl-[protein] + 2 oxidized [2Fe-2S]-[ferredoxin] + 2 S-adenosyl-L-methionine + 4 H(+) = [[Fe-S] cluster scaffold protein] + N(6)-[(R)-dihydrolipoyl]-L-lysyl-[protein] + 4 Fe(3+) + 2 hydrogen sulfide + 2 5'-deoxyadenosine + 2 L-methionine + 2 reduced [2Fe-2S]-[ferredoxin] [RHEA:16585]

Pathway: protein lipoylation via endogenous pathway (protein modification) in Bartonella birtlesii LL-WM9.
